MapMan bin: Protein biosynthesis > translation initiation > Pre-Initiation Complex (PIC) module > eIF3 mRNA-to-PIC binding complex > component eIF3l
Species: Phyllostachys edulis
Database: MapMan bin assignment (PLAZA 5.0)
Identifier: 17.4.1.3.12
Parent bin: Protein biosynthesis > translation initiation > Pre-Initiation Complex (PIC) module > eIF3 mRNA-to-PIC binding complex

Genes assigned to this bin (3):
- PH02Gene10840
- PH02Gene18764
- PH02Gene22146
